Organism: Enterococcus canis. Proteins placed by automatic annotation (unreviewed entries).

Member: anhydro-N-acetylmuramic acid kinase (EC 2.7.1.170). Genes: anmK (RU97_GL002607, A0A1L8RCT8)
  1,6-anhydro-N-acetyl-beta-muramate + ATP + H2O = N-acetyl-D-muramate 6-phosphate + ADP + H(+) [RHEA:24952]

Pathway: peptidoglycan recycling (cell wall biogenesis) in Enterococcus canis.
